Organism: Homo sapiens

Components:
- SEZ6L2 (Seizure 6-like protein 2, UniProt Q6UXD5)
- TAFA1 (Chemokine-like protein TAFA-1, UniProt Q7Z5A9)

hu.MAP: huMAP3_01019.1
Evidence: machine learning method evidence used in automatic assertion (ECO:0008004)

Complex: Predicted complex SEZ6L2-TAFA1
Complex Portal accession: CPX-25026